# Ribosome - Nocardia otitidiscaviarum
KEGG pathway nod03010
Organism: Nocardia otitidiscaviarum (Prokaryotes > Bacteria > Actinomycetota > Nocardia)
Projected from a reference pathway through KEGG orthologs, so not all of it need apply to this organism.
Class: Genetic Information Processing > Translation

## Genes
FOH10_09260: 30S ribosomal protein S1 [K02945]
rpsB (FOH10_21180): 30S ribosomal protein S2 [K02967]
rpsC (FOH10_27030): 30S ribosomal protein S3 [K02982]
rpsD (FOH10_26480): 30S ribosomal protein S4 [K02986]
FOH10_26850: 30S ribosomal protein S5 [K02988]
FOH10_32235: 30S ribosomal protein S6 [K02990]
rpsG (FOH10_00615): 30S ribosomal protein S7 [K02992]
rpsH (FOH10_26865): 30S ribosomal protein S8 [K02994]
rpsI (FOH10_26320): 30S ribosomal protein S9 [K02996]
rpsJ (FOH10_27065): 30S ribosomal protein S10 [K02946]
rpsK (FOH10_26485): 30S ribosomal protein S11 [K02948]
FOH10_00610: 30S ribosomal protein S12 [K02950]
rpsM (FOH10_26490): 30S ribosomal protein S13 [K02952]
FOH10_26895: type Z 30S ribosomal protein S14 [K02954]
rpsN (FOH10_01185): 30S ribosomal protein S14 [K02954]
rpsO (FOH10_20400): 30S ribosomal protein S15 [K02956]
FOH10_21280: 30S ribosomal protein S16 [K02959]
rpsQ (FOH10_27015): 30S ribosomal protein S17 [K02961]
rpsR (FOH10_32225): 30S ribosomal protein S18 [K02963]
rpsR (FOH10_01180): 30S ribosomal protein S18 [K02963]
rpsS (FOH10_27040): 30S ribosomal protein S19 [K02965]
FOH10_22455: 30S ribosomal protein S20 [K02968]
FOH10_00335: 50S ribosomal protein L1 [K02863]
rplB (FOH10_27045): 50S ribosomal protein L2 [K02886]
FOH10_27060: 50S ribosomal protein L3 [K02906]
rplD (FOH10_27055): 50S ribosomal protein L4 [K02926]
rplE (FOH10_26900): 50S ribosomal protein L5 [K02931]
FOH10_26860: 50S ribosomal protein L6 [K02933]
FOH10_00345: 50S ribosomal protein L7/L12 [K02935]
FOH10_24295: 50S ribosomal protein L7/L12 [K02935]
FOH10_32220: 50S ribosomal protein L9 [K02939]
FOH10_00340: 50S ribosomal protein L10 [K02864]
rplK (FOH10_00330): 50S ribosomal protein L11 [K02867]
rplM (FOH10_26325): 50S ribosomal protein L13 [K02871]
rplN (FOH10_26910): 50S ribosomal protein L14 [K02874]
FOH10_26840: 50S ribosomal protein L15 [K02876]
rplP (FOH10_27025): 50S ribosomal protein L16 [K02878]
FOH10_26470: 50S ribosomal protein L17 [K02879]
FOH10_26855: 50S ribosomal protein L18 [K02881]
FOH10_21250: 50S ribosomal protein L19 [K02884]
rplT (FOH10_09405): 50S ribosomal protein L20 [K02887]
rplU (FOH10_22850): 50S ribosomal protein L21 [K02888]
FOH10_27035: 50S ribosomal protein L22 [K02890]
FOH10_27050: 50S ribosomal protein L23 [K02892]
FOH10_26905: 50S ribosomal protein L24 [K02895]
FOH10_01760: 50S ribosomal protein L25/general stress protein Ctc [K02897]
FOH10_22845: 50S ribosomal protein L27 [K02899]
rpmB (FOH10_01195): 50S ribosomal protein L28 [K02902]
rpmB (FOH10_21660): 50S ribosomal protein L28 [K02902]
FOH10_27020: 50S ribosomal protein L29 [K02904]
rpmD (FOH10_26845): 50S ribosomal protein L30 [K02907]
rpmE (FOH10_25040): 50S ribosomal protein L31 [K02909]
FOH10_01205: type B 50S ribosomal protein L31 [K02909]
rpmF (FOH10_01210): 50S ribosomal protein L32 [K02911]
FOH10_21535: 50S ribosomal protein L32 [K02911]
rpmG (FOH10_00305): 50S ribosomal protein L33 [K02913]
rpmG (FOH10_01190): 50S ribosomal protein L33 [K02913]
FOH10_31530: 50S ribosomal protein L34 [K02914]
rpmI (FOH10_09400): 50S ribosomal protein L35 [K02916]
rpmI (FOH10_27080): 50S ribosomal protein L35 [K02916]
rpmJ (FOH10_26495): 50S ribosomal protein L36 [K02919]
FOH10_09790: 16S ribosomal RNA [K01977]
FOH10_24930: 16S ribosomal RNA [K01977]
FOH10_33770: 16S ribosomal RNA [K01977]
FOH10_09795: 23S ribosomal RNA [K01980]
FOH10_24925: 23S ribosomal RNA [K01980]
FOH10_33775: 23S ribosomal RNA [K01980]
rrf (FOH10_09800): 5S ribosomal RNA [K01985]
rrf (FOH10_33780): 5S ribosomal RNA [K01985]
rrf (FOH10_24920): 5S ribosomal RNA [K01985]
